A KEGG organism pathway
Organism: Sanguibacter biliveldensis (Prokaryotes > Bacteria > Actinomycetota > Sanguibacter)
The steps and any description are KEGG's general ones. This genome's genes are matched to them by orthology.
Only part of this genome's gene assignments is listed here.

Genes
* ffs (SANBI_000443): signal recognition particle 4.5S RNA [K01983]
* secA (SANBI_000927): (GenBank) preprotein translocase subunit SecA [K03070; EC 7.4.2.8]
* secE (SANBI_002915): preprotein translocase subunit SecE [K03073]
* secF (SANBI_001702): preprotein translocase subunit SecF [K03074]
* secG (SANBI_001962): preprotein translocase subunit SecG [K03075]
* secY (SANBI_002882): preprotein translocase subunit SecY [K03076]
* lepB (SANBI_002335): (GenBank) signal peptidase I [K03100; EC 3.4.21.89]
* SANBI_002226: signal peptidase II [K03101; EC 3.4.23.36]
* ffh (SANBI_002342): (GenBank) signal recognition particle protein [K03106; EC 3.6.5.4]
* ftsY (SANBI_002346): fused signal recognition particle receptor [K03110]
* tatA (SANBI_001806): sec-independent protein translocase protein TatA [K03116]
* tatC (SANBI_001805): sec-independent protein translocase protein TatC [K03118]
* yajC (SANBI_001700): preprotein translocase subunit YajC [K03210]
* yidC (SANBI_003754): YidC/Oxa1 family membrane protein insertase [K03217]
* SANBI_001397: signal peptidase I [K13280; EC 3.4.21.89]
* SANBI_001647: signal peptidase I [K13280; EC 3.4.21.89]

Name of this pathway: Protein export - Sanguibacter biliveldensis
KEGG pathway sbil03060
Class: Genetic Information Processing > Folding, sorting and degradation

The protein export is the active transport of proteins from the cytoplasm to the exterior of the cell, or to the periplasmic compartment in Gram-negative bacteria. The sec dependent pathway is the general protein export system that transports newly synthesized proteins into or across the cell membrane. The translocation channel is formed from a conserved trimeric membrane protein complex, called the Sec61/SecY complex. The twin-arginine translocation (Tat) pathway is another protein transport system that transports folded proteins in bacteria, archaea, and chloroplasts. Many Tat systems comprise three functionally different membrane proteins, TatA, TatB, and TatC, but TatA and TatE seem to have overlapping functions, with TatA having by far the more important role.
